One subsystem of AGORA2 Enterococcus faecalis ERR2221314, a genome-scale metabolic model of Enterococcus faecalis ERR2221314, version 2.01: 15 reactions and 10 genes.

- cytosine + H2O + H+ -> Ammonium + uracil in the cytosol. Cytosine Deaminase (EC 3.5.4.1), encoded by ERR2221314.contigs.RAST.CDS.1750 or ERR2221314.contigs.RAST.CDS.29 or ERR2221314.contigs.RAST.CDS.1762 or ERR2221314.contigs.RAST.CDS.30. Rhea 20608; KEGG R00974; MetaNetX MNXR96927.
- phosphate + Uridine <-> alpha-D-Ribose 1-phosphate + uracil in the cytosol. Pyrimidine-Nucleoside Phosphorylase (Uracil) (EC 2.4.2.2, 2.4.2.3), encoded by ERR2221314.contigs.RAST.CDS.2510. Rhea 24391; KEGG R01876; MetaNetX MNXR103377.
- cytosine + alpha-D-Ribose 1-phosphate <-> Cytidine + phosphate in the cytosol. pyrimidine nucleoside phosphorylase cytosine (EC 2.4.2.2), encoded by ERR2221314.contigs.RAST.CDS.2510. MetaNetX MNXR4547.
- Cytidine + H2O + H+ -> Ammonium + Uridine in the cytosol. Cytidine Deaminase (EC 3.5.4.5), encoded by ERR2221314.contigs.RAST.CDS.2508. Rhea 16072; KEGG R01878; MetaNetX MNXR97039.
- dCMP + H2O + H+ <-> dUMP + Ammonium in the cytosol. DCMP Deaminase (EC 3.5.4.12), encoded by ERR2221314.contigs.RAST.CDS.1972. Rhea 22927; KEGG R01663; MetaNetX MNXR97185.
- dUMP + H2O -> Deoxyuridine + phosphate in the cytosol. 5-Nucleotidase (dUMP) (EC 3.1.3.5, 3.1.3.89), encoded by ERR2221314.contigs.RAST.CDS.2587. Rhea 29358; KEGG R02102; MetaNetX MNXR102028.
- 5,6-dihydrouracil + H2O -> N-carbamoyl-beta-alaninate + H+ in the cytosol. Dihydropyrimidinase (5, 6-Dihydrouracil) (EC 3.5.2.2), encoded by ERR2221314.contigs.RAST.CDS.1581. Rhea 16124; KEGG R02269; MetaNetX MNXR97432.
- 5,6-dihydrothymine + H2O -> 3-Ureidoisobutyrate + H+ in the cytosol. Dihydropyrimidinase (Dihydrothymine) (EC 3.5.2.2), encoded by ERR2221314.contigs.RAST.CDS.1581. MetaNetX MNXR97433.
- dUTP + H2O -> dUMP + H+ + Diphosphate in the cytosol. DUTP Diphosphatase (EC 3.6.1.-, 3.6.1.23, 3.6.1.9), encoded by ERR2221314.contigs.RAST.CDS.2605. Rhea 10251; KEGG R02100; MetaNetX MNXR97822.
- 5-Methylcytosine + H2O + H+ -> Ammonium + Thymine in the cytosol. 5-Methylcytosine aminohydrolase (EC 3.5.4.1), encoded by ERR2221314.contigs.RAST.CDS.29 or ERR2221314.contigs.RAST.CDS.1762 or ERR2221314.contigs.RAST.CDS.1750 or ERR2221314.contigs.RAST.CDS.30. MetaNetX MNXR83288.
- H2O + UMP -> phosphate + Uridine in the cytosol. 5-Nucleotidase (UMP) (EC 3.1.3.5), encoded by ERR2221314.contigs.RAST.CDS.2587. Rhea 29362; KEGG R00963; MetaNetX MNXR102032.
- dCMP + H2O -> Deoxycytidine + phosphate in the cytosol. 5-Nucleotidase (dCMP) (EC 3.1.3.5, 3.1.3.89), encoded by ERR2221314.contigs.RAST.CDS.2587. Rhea 29366; KEGG R01664; MetaNetX MNXR102033.
- Deoxycytidine + H2O + H+ -> Deoxyuridine + Ammonium in the cytosol. Deoxycytidine Deaminase (EC 3.5.4.5), encoded by ERR2221314.contigs.RAST.CDS.2508. Rhea 13436; KEGG R02485; MetaNetX MNXR97207.
- CMP + H2O -> Cytidine + phosphate in the cytosol. 5-Nucleotidase (CMP) (EC 3.1.3.5, 3.1.3.91), encoded by ERR2221314.contigs.RAST.CDS.2587. Rhea 29370; KEGG R00511; MetaNetX MNXR102034.
- dTMP + H2O -> phosphate + Thymidine in the cytosol. 5-Nucleotidase (dTMP) (EC 3.1.3.35, 3.1.3.5, 3.1.3.89), encoded by ERR2221314.contigs.RAST.CDS.2587. Rhea 11083; KEGG R01569; MetaNetX MNXR102035.

Genes: ERR2221314.contigs.RAST.CDS.1750, ERR2221314.contigs.RAST.CDS.29, ERR2221314.contigs.RAST.CDS.1762, ERR2221314.contigs.RAST.CDS.30, ERR2221314.contigs.RAST.CDS.2508, ERR2221314.contigs.RAST.CDS.1972, ERR2221314.contigs.RAST.CDS.1581, ERR2221314.contigs.RAST.CDS.2605, ERR2221314.contigs.RAST.CDS.2587, ERR2221314.contigs.RAST.CDS.2510

Subsystem: Pyrimidine catabolism